EMBL GEMs Mycobacterium fortuitum CT6: Alternate Carbon Metabolism
Organism: Mycobacterium fortuitum CT6
91 reactions and 101 genes.
The model file names no subsystems; reactions are grouped by the subsystem or pathway that their identifiers have in BiGG, VMH, KEGG or MetaCyc, so a group may be only a fragment of its pathway.

1. 2hh24dd hydratase (2HH24DDH1)
   H2O + 2-Hydroxyhepta-2-4-dienedioate => 2,4-Dihydroxyhept-2-enedioate  (cytosol)
   Genes: OF855_RS04515 [WP_004571468_1]

2. 2,4-dihydroxyhept-2-ene-1,7-dioic acid aldolase (DHEDAA), EC 4.1.2.52
   2,4-Dihydroxyhept-2-enedioate => Pyruvate + Succinic semialdehyde  (cytosol)
   Genes: OF855_RS11995 [WP_054602000_1]

3. Methylisocitrate lyase (MCITL2), EC 4.1.3.30
   Methylisocitrate <=> Pyruvate + Succinate  (cytosol)
   Genes: WP_054602774.1

4. 3-oxoacid CoA-transferase (Succinyl-CoA: 3-methylbutanoate) (OCOAT2r)
   Succinyl-CoA + 3-Methylbutanoic acid <=> Succinate + Isovaleryl-CoA  (cytosol)
   Genes: WP_054604330.1

5. 4-methyl-2-oxopentaoate dehydrogenase (ferredoxin) (VOR1b)
   4-Methyl-2-oxopentanoate + Coenzyme A + Ferredoxin (oxidized form 4:2) <=> CO2 + H+ + Isovaleryl-CoA + Ferredoxin (reduced form 4:2)  (cytosol)

6. 3-methyl-2-oxopentanoate dehydrogenase (ferredoxin) (VOR3b)
   (S)-3-Methyl-2-oxopentanoate + Coenzyme A + Ferredoxin (oxidized form 4:2) <=> CO2 + H+ + 2-Methylbutanoyl-CoA + Ferredoxin (reduced form 4:2)  (cytosol)

7. 3-hydroxycinnamate hydroxylase (3HCINNMH), EC 1.14.13.127
   3-hydroxycinnamic acid + H+ + Nicotinamide adenine dinucleotide - reduced + O2 => 2,3-dihydroxicinnamic acid + H2O + Nicotinamide adenine dinucleotide  (cytosol)
   Genes: OF855_RS21330 [WP_054602868_1]

8. 2,3-dihydroxycinnamate 1,2-dioxygenase (DHCINDO), EC 1.13.11.16
   2,3-dihydroxicinnamic acid + O2 => H+ + 2-hydroxy-6-ketononatrienedioate  (cytosol)
   Genes: WP_071888541.1

9. 2-hydroxy-6-ketononotrienedioate hydrolase (HKNTDH), EC 3.7.1.14
   H2O + 2-hydroxy-6-ketononatrienedioate => Fumarate + H+ + 2-Oxopent-4-enoate  (cytosol)
   Genes: hsaD [WP_054603484_1]

10. 2-oxopent-4-enoate hydratase (OP4ENH), EC 4.2.1.80
   H2O + 2-Oxopent-4-enoate => 4-Hydroxy-2-oxopentanoate  (cytosol)
   Genes: OF855_RS04515 [WP_004571468_1]

11. 4-hydroxy-2-oxopentanoate aldolase (HOPNTAL), EC 4.1.3.39
   4-Hydroxy-2-oxopentanoate => Acetaldehyde + Pyruvate  (cytosol)
   Genes: WP_004571466.1 or WP_054601858.1

12. Aldehyde dehydrogenase (acetaldehyde, NAD) (ALDD2x), EC 1.2.1.5
   Acetaldehyde + H2O + Nicotinamide adenine dinucleotide => Acetate + 2 H+ + Nicotinamide adenine dinucleotide - reduced  (cytosol)
   Genes: WP_038562798.1 or adh [WP_038566214_1] or WP_054601531.1 or WP_054603474.1 or WP_081015548.1 or (WP_003879854.1 and WP_054601654.1)

13. Aldehyde dehydrogenase (acetaldehyde, NADP) (ALDD2y), EC 1.2.1.5
   Acetaldehyde + H2O + Nicotinamide adenine dinucleotide phosphate => Acetate + 2 H+ + Nicotinamide adenine dinucleotide phosphate - reduced  (cytosol)
   Genes: adh [WP_038566214_1]

14. 3-(3-hydroxy-phenyl)propionate hydroxylase (3HPPPNH), EC 1.14.13.127
   3-(3-hydroxy-phenyl)propionate + H+ + Nicotinamide adenine dinucleotide - reduced + O2 => 3-(2,3-Dihydroxyphenyl)propanoate + H2O + Nicotinamide adenine dinucleotide  (cytosol)
   Genes: OF855_RS21330 [WP_054602868_1]

15. 2,3-dihydroxypheylpropionate 1,2-dioxygenase (HPPPNDO), EC 1.13.11.16
   3-(2,3-Dihydroxyphenyl)propanoate + O2 => H+ + 2-Hydroxy-6-oxonona-2,4-diene-1,9-dioate  (cytosol)
   Genes: WP_071888541.1

16. 2-hydroxy-6-ketonona-2,4-dienedioic acid hydrolase (HKNDDH), EC 3.7.1.14
   H2O + 2-Hydroxy-6-oxonona-2,4-diene-1,9-dioate => H+ + 2-Oxopent-4-enoate + Succinate  (cytosol)
   Genes: hsaD [WP_054603484_1]

17. 5-dehydro-D-gluconate reductase (5DGLCNR), EC 1.1.1.69
   5-Dehydro-D-gluconate + H+ + Nicotinamide adenine dinucleotide phosphate - reduced <=> D-Gluconate + Nicotinamide adenine dinucleotide phosphate  (cytosol)
   Genes: WP_054600704.1 or WP_054602176.1 or OF855_RS30370 [WP_054603842_1]

18. Gluconokinase (GNK), EC 2.7.1.12
   ATP + D-Gluconate => 6-Phospho-D-gluconate + ADP + H+  (cytosol)
   Genes: OF855_RS14980 [WP_054602298_1]

19. N-acetylglucosamine-6-phosphate deacetylase (AGDC), EC 3.5.1.25
   N-Acetyl-D-glucosamine 6-phosphate + H2O => Acetate + D-Glucosamine 6-phosphate  (cytosol)
   Genes: WP_054601826.1

20. Glucosamine-6-phosphate deaminase (G6PDA), EC 3.5.99.6
   D-Glucosamine 6-phosphate + H2O => D-Fructose 6-phosphate + Ammonium  (cytosol)
   Genes: WP_054601825.1

21. Mannose-6-phosphate isomerase (MAN6PI), EC 5.3.1.8
   D-Mannose 6-phosphate <=> D-Fructose 6-phosphate  (cytosol)
   Genes: manA [WP_054601682_1] or WP_054602557.1

22. Alcohol dehydrogenase (glycerol) (ALCD19), EC 1.1.1.72
   D-Glyceraldehyde + H+ + Nicotinamide adenine dinucleotide - reduced <=> Glycerol + Nicotinamide adenine dinucleotide  (cytosol)
   Genes: WP_054602195.1 or WP_081015622.1

23. Glycerol kinase (GLYK), EC 2.7.1.30
   ATP + Glycerol => ADP + Glycerol 3-phosphate + H+  (cytosol)
   Genes: WP_054603476.1 or glpK [WP_054603588_1]

24. Alcohol dehydrogenase (butanol) (ALCD4), EC 1.1.1, 1.1.1.-
   Nicotinamide adenine dinucleotide + Butanol <=> Butanal + H+ + Nicotinamide adenine dinucleotide - reduced  (cytosol)
   Genes: WP_054600764.1

25. Aldehyde dehydrogenase (butanal, NAD) (ALDD4)
   Butanal + H2O + Nicotinamide adenine dinucleotide => Butyrate (n-C4:0) + 2 H+ + Nicotinamide adenine dinucleotide - reduced  (cytosol)
   Genes: WP_038562798.1

26. Aldehyde dehydrogenase (phenylacetaldehyde, NAD) (ALDD19xr), EC 1.2.1.5
   H2O + Nicotinamide adenine dinucleotide + Phenylacetaldehyde <=> 2 H+ + Nicotinamide adenine dinucleotide - reduced + Phenylacetic acid  (cytosol)
   Genes: WP_003880974.1 or WP_054603908.1

27. Phenylacetate-CoA ligase (PACCOAL), EC 6.2.1.30
   ATP + Coenzyme A + Phenylacetic acid => AMP + Phenylacetyl-CoA + Diphosphate  (cytosol)
   Genes: WP_054601145.1

28. Ring 1,2-phenylacetyl-CoA epoxidase (NADPH) (PACCOAE)
   H+ + Nicotinamide adenine dinucleotide phosphate - reduced + O2 + Phenylacetyl-CoA => H2O + Nicotinamide adenine dinucleotide phosphate + Ring 1,2-epoxyphenylacetyl-CoA  (cytosol)

29. Ring 1,2-epoxyphenylacetyl-CoA isomerase (oxepin-CoA forming) (REPHACCOAI)
   Ring 1,2-epoxyphenylacetyl-CoA <=> 2-oxepin-2(3H)-ylideneacetyl-CoA  (cytosol)
   Genes: WP_054602624.1

30. Oxepin-CoA hydrolase/ 3-oxo-5,6-dehydrosuberyl-CoA semialdehyde dehydrogenase (NADP+) (OXCOAHDH)
   2-oxepin-2(3H)-ylideneacetyl-CoA + 2 H2O + Nicotinamide adenine dinucleotide phosphate => 3-oxo-5,6-dehydrosuberyl-CoA + 2 H+ + Nicotinamide adenine dinucleotide phosphate - reduced  (cytosol)

31. 3-oxo-5,6-dehydrosuberyl-CoA thiolase (OXDHCOAT), EC 2.3.1.223
   3-oxo-5,6-dehydrosuberyl-CoA + Coenzyme A => 2,3-dehydroadipyl-CoA + Acetyl-CoA  (cytosol)
   Genes: WP_054601873.1 and WP_054602624.1

32. 2,3-dehydroadipyl-CoA hydratase (DHACOAH), EC 4.2.1.17
   2,3-dehydroadipyl-CoA + H2O <=> (3S)-3-Hydroxyadipyl-CoA  (cytosol)
   Genes: OF855_RS04730 [WP_003879796_1]

33. 3-hydroxyadipyl-CoA dehydrogenase (NAD+) (HADPCOADH3), EC 1.1.1.35
   (3S)-3-Hydroxyadipyl-CoA + Nicotinamide adenine dinucleotide <=> H+ + Nicotinamide adenine dinucleotide - reduced + 3-Oxoadipyl-CoA  (cytosol)
   Genes: WP_054600856.1

34. Aldehyde dehydrogenase (propanal, NADP) (ALDD3y)
   H2O + Nicotinamide adenine dinucleotide phosphate + Propanal => 2 H+ + Nicotinamide adenine dinucleotide phosphate - reduced + Propionate (n-C3:0)  (cytosol)
   Genes: adh [WP_038566214_1]

35. Acetate-CoA ligase (ADP-forming) (ACCOAL), EC 6.2.1.13
   ATP + Coenzyme A + Propionate (n-C3:0) => ADP + Phosphate + Propanoyl-CoA  (cytosol)
   Genes: WP_054604308.1

36. Allantoate amidohydrolase (ALLTAMH), EC 3.5.3.9
   Allantoate + 2 H+ + 2 H2O => CO2 + 2 Ammonium + (-)-Ureidoglycolate  (cytosol)

37. L-arabinose isomerase (ARAI), EC 5.3.1.4
   L-Arabinose <=> L-Ribulose  (cytosol)

38. L-ribulokinase (L-ribulose) (RBK_L1), EC 2.7.1.16
   ATP + L-Ribulose => ADP + H+ + L-Ribulose 5-phosphate  (cytosol)

39. L-ribulose-phosphate 4-epimerase (RBP4E), EC 5.1.3.4
   L-Ribulose 5-phosphate <=> D-Xylulose 5-phosphate  (cytosol)
   Genes: WP_054602763.1

40. Arginine deiminase (ARGDr), EC 3.5.3.6
   L-Arginine + H2O => L-Citrulline + Ammonium  (cytosol)
   Genes: ddaH [WP_054601438_1] or WP_072278910.1

41. 6-phospho-beta-glucosidase (BGLA1)
   H2O + 6pgg c => D-Glucose 6-phosphate + D-Glucose  (cytosol)
   Genes: WP_054604369.1

42. Phosphoglucomutase (PGMT), EC 5.4.2.5
   D-Glucose 1-phosphate <=> D-Glucose 6-phosphate  (cytosol)
   Genes: WP_003881362.1 or WP_054601832.1 or WP_081015492.1

43. Alpha,alpha-trehalose-phosphate synthase (UDP-forming) (TRE6PS), EC 2.4.1.15
   D-Glucose 6-phosphate + UDPglucose => H+ + Alpha,alpha'-Trehalose 6-phosphate + UDP  (cytosol)
   Genes: WP_003879820.1

44. Trehalose-6-phosphate hydrolase (TRE6PH), EC 3.2.1.93
   H2O + Alpha,alpha'-Trehalose 6-phosphate => D-Glucose 6-phosphate + D-Glucose  (cytosol)
   Genes: WP_054602906.1

45. Trehalose-phosphatase (TRE6PP), EC 3.1.3.12
   H2O + Alpha,alpha'-Trehalose 6-phosphate => Phosphate + Trehalose  (cytosol)
   Genes: WP_054603487.1 or (OF855_RS08055 [WP_054601562_1] and WP_054603487.1)

46. Maltose trehalose isomerase (MTI), EC 5.4.99.16
   Trehalose <=> Maltose  (cytosol)
   Genes: WP_003885418.1 or WP_054603776.1

47. Amylomaltase (maltotriose) (AMALT1), EC 2.4.1.25
   Maltose + Maltotriose => D-Glucose + Maltotetraose  (cytosol)
   Genes: WP_054602448.1

48. Amylomaltase (maltotetraose) (AMALT2), EC 2.4.1.25
   Maltose + Maltotetraose => D-Glucose + Maltopentaose  (cytosol)
   Genes: WP_054602448.1

49. Amylomaltase (maltopentaose) (AMALT3), EC 2.4.1.25
   Maltose + Maltopentaose => D-Glucose + Maltohexaose  (cytosol)
   Genes: WP_054602448.1

50. Amylomaltase (maltohexaose) (AMALT4), EC 2.4.1.25
   Maltose + Maltohexaose => D-Glucose + Maltoheptaose  (cytosol)
   Genes: WP_054602448.1

51. Maltodextrin glucosidase (maltoheptaose) (MLTG5), EC 3.2.1.20
   H2O + Maltoheptaose => D-Glucose + Maltohexaose  (cytosol)
   Genes: WP_054602408.1

52. Maltodextrin glucosidase (maltohexaose) (MLTG4), EC 3.2.1.20
   H2O + Maltohexaose => D-Glucose + Maltopentaose  (cytosol)
   Genes: WP_054602408.1

53. Maltodextrin glucosidase (maltopentaose) (MLTG3), EC 3.2.1.74
   H2O + Maltopentaose => D-Glucose + Maltotetraose  (cytosol)
   Genes: WP_054602408.1

54. Maltodextrin glucosidase (maltotetraose) (MLTG2)
   H2O + Maltotetraose => D-Glucose + Maltotriose  (cytosol)
   Genes: WP_054602408.1

55. Maltodextrin glucosidase (maltotriose) (MLTG1), EC 3.2.1.20
   H2O + Maltotriose => D-Glucose + Maltose  (cytosol)
   Genes: WP_054602408.1

56. 3,5-cyclic-nucleotide phosphodiesterase (CDGUNPD)
   H2O + Cyclic diguanosine monophosphate => H+ + 5-Phosphoguanylyl(3->5)guanosine  (cytosol)
   Genes: WP_003879841.1 or OF855_RS10485 [WP_054601868_1] or WP_054602574.1 or OF855_RS23290 [WP_054603103_1]

57. Formyl-CoA Transferase (FORCT), EC 2.8.3.16
   Formyl-CoA + Oxalate <=> Formate + Oxalyl-CoA  (cytosol)
   Genes: WP_003881028.1 or WP_054601875.1

58. Fructose-1-phosphate kinase (FRUK), EC 2.7.1.56
   ATP + D-Fructose 1-phosphate => ADP + D-Fructose 1,6-bisphosphate + H+  (cytosol)
   Genes: WP_054600679.1

59. A-galactosidase (melibiose) (GALS3), EC 3.2.1.22
   H2O + Melibiose => D-Galactose + D-Glucose  (cytosol)
   Genes: WP_054602408.1

60. Galactokinase (GALKr), EC 2.7.1.6
   ATP + D-Galactose <=> ADP + Alpha-D-Galactose 1-phosphate + H+  (cytosol)
   Genes: OF855_RS25535 [WP_054603309_1]

61. UDPglucose--hexose-1-phosphate uridylyltransferase (UGLT), EC 2.7.7.12
   Alpha-D-Galactose 1-phosphate + UDPglucose <=> D-Glucose 1-phosphate + UDPgalactose  (cytosol)

62. UDPglucose 4-epimerase (UDPG4E), EC 5.1.3.2
   UDPglucose <=> UDPgalactose  (cytosol)
   Genes: OF855_RS27650 [WP_003882572_1] or OF855_RS26300 [WP_038565352_1] or WP_054601181.1 or WP_054603099.1 or OF855_RS29060 [WP_054603699_1] or WP_054603806.1

63. Glucarate dehydratase (GLCRD), EC 4.2.1.40
   D-Glucarate => 5-Dehydro-4-deoxy-D-glucarate + H2O  (cytosol)

64. 5-dehydro-4-deoxyglucarate aldolase (GLCRAL), EC 4.1.2.20
   5-Dehydro-4-deoxy-D-glucarate => 2-Hydroxy-3-oxopropanoate + Pyruvate  (cytosol)
   Genes: OF855_RS11995 [WP_054602000_1]

65. Hydroxypyruvate isomerase (HPYRI), EC 5.3.1.22
   Hydroxypyruvate <=> 2-Hydroxy-3-oxopropanoate  (cytosol)
   Genes: WP_054603066.1

66. Tartronate semialdehyde reductase (TRSARr), EC 1.1.1.60
   2-Hydroxy-3-oxopropanoate + H+ + Nicotinamide adenine dinucleotide - reduced <=> (R)-Glycerate + Nicotinamide adenine dinucleotide  (cytosol)
   Genes: OF855_RS21075 [WP_003880110_1] or OF855_RS13355 [WP_071888516_1]

67. Hexokinase (D-fructose:ATP) (HEX7), EC 2.7.1.4
   ATP + D-Fructose => ADP + D-Fructose 6-phosphate + H+  (cytosol)
   Genes: WP_038567348.1 or WP_054603991.1

68. Hydroxypyruvate reductase (NADH) (HPYRRx), EC 1.1.1.81
   H+ + Hydroxypyruvate + Nicotinamide adenine dinucleotide - reduced => (R)-Glycerate + Nicotinamide adenine dinucleotide  (cytosol)
   Genes: WP_054603541.1 or WP_054603932.1 or WP_054604198.1

69. Hydroxypyruvate reductase (NADPH) (HPYRRy), EC 1.1.1.81
   H+ + Hydroxypyruvate + Nicotinamide adenine dinucleotide phosphate - reduced => (R)-Glycerate + Nicotinamide adenine dinucleotide phosphate  (cytosol)
   Genes: WP_054603541.1

70. B-galactosidase (LACZpp), EC 3.2.1.23
   H2O + Lactose => D-Galactose + D-Glucose  (periplasm)

71. Lactaldehyde dehydrogenase (LCADi), EC 1.2.1.22
   H2O + L-Lactaldehyde + Nicotinamide adenine dinucleotide => 2 H+ + L-Lactate + Nicotinamide adenine dinucleotide - reduced  (cytosol)
   Genes: WP_038562798.1 or adh [WP_038566214_1] or WP_054600764.1 or WP_054603474.1 or WP_054604329.1 or WP_081015622.1

72. Lacaldehyde reductase (S-propane-1,2-diol forming) (LCARS), EC 1.1.1.77
   H+ + L-Lactaldehyde + Nicotinamide adenine dinucleotide - reduced <=> (S)-Propane-1,2-diol + Nicotinamide adenine dinucleotide  (cytosol)
   Genes: WP_081015548.1

73. 2-methylcitrate dehydratase (MCITD), EC 4.2.1.79
   2-Methylcitrate => Cis-2-Methylaconitate + H2O  (cytosol)
   Genes: WP_054604202.1

74. 2-methylisocitrate dehydratase (MICITDr), EC 4.2.1.99
   Cis-2-Methylaconitate + H2O <=> Methylisocitrate  (cytosol)
   Genes: WP_054603350.1

75. Methylmalonyl-CoA mutase (MMM2), EC 5.4.99.2
   Succinyl-CoA => (R)-Methylmalonyl-CoA  (cytosol)
   Genes: WP_054601445.1 or (WP_003880180.1 and OF855_RS21410 [WP_003880181_1]) or (WP_038566599.1 and scpA [WP_054602230_1])

76. Methylmalonyl-CoA epimerase (MME), EC 5.1.99.1
   (R)-Methylmalonyl-CoA <=> (S)-Methylmalonyl-CoA  (cytosol)
   Genes: WP_003880240.1 or WP_003884690.1

77. Phosphoglycolate phosphatase (PGLYCP), EC 3.1.3.18
   2-Phosphoglycolate + H2O => Glycolate + Phosphate  (cytosol)
   Genes: WP_003881362.1 or WP_038566852.1 or WP_054601376.1 or WP_080596806.1

78. Glycolate oxidase (GLYCTO2)
   Glycolate + Ubiquinone-8 => Glyoxylate + Ubiquinol-8  (cytosol)
   Genes: WP_054602981.1

79. Glycolate oxidase (GLYCTO3)
   Glycolate + Menaquinone 8 => Glyoxylate + Menaquinol 8  (cytosol)
   Genes: WP_054602981.1

80. Glycolate oxidase (GLYCTO4)
   2-Demethylmenaquinone 8 + Glycolate => 2-Demethylmenaquinol 8 + Glyoxylate  (cytosol)
   Genes: WP_054602981.1

81. Phosphomannomutase (PMANM), EC 5.4.2.8
   D-Mannose 1-phosphate <=> D-Mannose 6-phosphate  (cytosol)
   Genes: WP_003882392.1 or WP_054601513.1 or WP_054601680.1

82. Mannose 6-phosphate phosphatase (MN6PP)
   H2O + D-Mannose 6-phosphate => D-Mannose + Phosphate  (cytosol)
   Genes: WP_054602495.1

83. Hexokinase (D-mannose:ATP) (HEX4), EC 2.7.1.7
   ATP + D-Mannose => ADP + H+ + D-Mannose 6-phosphate  (cytosol)

84. Phosphopentomutase 2 (deoxyribose) (PPM2), EC 5.4.2.7
   2-Deoxy-D-ribose 1-phosphate <=> 2-Deoxy-D-ribose 5-phosphate  (cytosol)

85. Deoxyribose-phosphate aldolase (DRPA), EC 4.1.2.4
   2-Deoxy-D-ribose 5-phosphate => Acetaldehyde + Glyceraldehyde 3-phosphate  (cytosol)
   Genes: WP_054603402.1

86. Phenylpropanoate Dioxygenase (PPPNDO), EC 1.14.12.19
   H+ + Nicotinamide adenine dinucleotide - reduced + O2 + Phenylpropanoate => Cis-3-(3-carboxyethyl)-3,5-cyclohexadiene-1,2-diol + Nicotinamide adenine dinucleotide  (cytosol)
   Genes: OF855_RS08305 [WP_003882300_1] and OF855_RS08310 [WP_003882301_1] and OF855_RS08300 [WP_054601589_1] and OF855_RS08315 [WP_054601590_1]

87. 2,3-dihydroxyphenylpropionate dehydrogenase (DHPPD), EC 1.3.1.87
   Cis-3-(3-carboxyethyl)-3,5-cyclohexadiene-1,2-diol + Nicotinamide adenine dinucleotide => 3-(2,3-Dihydroxyphenyl)propanoate + H+ + Nicotinamide adenine dinucleotide - reduced  (cytosol)
   Genes: hcaB [WP_054601580_1]

88. Ribokinase (RBK), EC 2.7.1.15
   ATP + D-Ribose => ADP + H+ + Alpha-D-Ribose 5-phosphate  (cytosol)
   Genes: WP_003879717.1

89. Taurine dioxygenase (TAUDO), EC 1.14.11.17
   2-Oxoglutarate + O2 + Taurine => Aminoacetaldehyde + CO2 + H+ + Sulfite + Succinate  (cytosol)
   Genes: WP_054601559.1 or WP_054602141.1

90. Xylose isomerase (XYLI1), EC 5.3.1.5
   D-Xylose <=> D-Xylulose  (cytosol)

91. Xylulokinase (XYLK), EC 2.7.1.17
   ATP + D-Xylulose => ADP + H+ + D-Xylulose 5-phosphate  (cytosol)